Araha.0121s0001 targets
Arabidopsis halleri, PlantRegMap

Method: promoter scan with the factor's binding motif, no further support

Genes with the motif in their promoter (106):
Araha.6174s0006, Araha.4861s0001, Araha.11756s0421, Araha.37800s0001, Araha.1614s0004, Araha.11756s0226, Araha.29384s0002, Araha.7513s0002, Araha.6467s0011, Araha.5366s0012, Araha.3948s0005, Araha.21054s0001, Araha.27115s0001, Araha.0764s0005, Araha.0128s0001, Araha.12632s0003, Araha.0070s0003, Araha.21010s0005, Araha.15627s0023, Araha.21837s0001, Araha.58074s0001, Araha.13104s0001, Araha.14899s0005, Araha.1416s0007, Araha.1786s0016,
Araha.11756s0227, Araha.20986s0004, Araha.12255s0001, Araha.46733s0001, Araha.1578s0026, Araha.36059s0001, Araha.26347s0002, Araha.4547s0002, Araha.4249s0017, Araha.4744s0009, Araha.4507s0013, Araha.2210s0012, Araha.1486s0001, Araha.18756s0010, Araha.17825s0005, Araha.0859s0001, Araha.0122s0004, Araha.2193s0005, Araha.13949s0010, Araha.1906s0002, Araha.1887s0004, Araha.0408s0006, Araha.8365s0001, Araha.7720s0001, Araha.27196s0002,
Araha.18545s0006, Araha.23444s0016, Araha.4531s0016, Araha.19066s0005, Araha.3093s0004, Araha.2754s0006, Araha.12450s0004, Araha.38526s0002, Araha.9027s0005, Araha.13924s0013, Araha.15205s0004, Araha.34090s0001, Araha.4538s0006, Araha.1657s0011, Araha.3093s0008, Araha.10283s0003, Araha.4511s0001, Araha.58829s0001, Araha.24158s0008, Araha.1876s0007, Araha.5715s0003, Araha.5280s0003, Araha.7784s0001, Araha.2866s0009, Araha.8678s0007,
Araha.2292s0011, Araha.4736s0008, Araha.6793s0002, Araha.20950s0001, Araha.2152s0047, Araha.6343s0015, Araha.1484s0002, Araha.1272s0011, Araha.32416s0005, Araha.5078s0001, Araha.1578s0025, Araha.6467s0010, Araha.51494s0005, Araha.4425s0014, Araha.7900s0016, Araha.7900s0015, Araha.22650s0014, Araha.8689s0018, Araha.3097s0003, Araha.1474s0010, Araha.2792s0001, Araha.17078s0003, Araha.23593s0004, Araha.0769s0002, Araha.1887s0003,
Araha.14378s0007, Araha.2878s0011, Araha.1614s0003, Araha.16057s0003, Araha.21010s0006, Araha.6793s0003
